Glycosphingolipid biosynthesis - ganglio series - Ictidomys tridecemlineatus (thirteen-lined ground squirrel)
KEGG pathway iti00604
Organism: Ictidomys tridecemlineatus (thirteen-lined ground squirrel) (Eukaryotes > Animals > Mammals > Rodents)
The steps and any description are KEGG's general ones. This genome's genes are matched to them by orthology.
Class: Metabolism > Glycan biosynthesis and metabolism

Glycosphingolipid biosynthesis, ganglio series, LacCer => GT3 (module M00069, complete in this genome)
1. Lactosylceramide => GM3. CMP-N-acetylneuraminate + Lactosylceramide <=> CMP + GM3 (R05937, EC 2.4.3.9). Catalysed by lactosylceramide alpha-2,3-sialyltransferase (sialyltransferase 9): St3gal5 (101969427).
2. GM3 => GD3. CMP-N-acetylneuraminate + GM3 <=> CMP + GD3 (R05940, EC 2.4.3.8). Catalysed by alpha-N-acetylneuraminate alpha-2,8-sialyltransferase (sialyltransferase 8A): St8sia1 (101967965).
3. GD3 => GT3. CMP-N-acetylneuraminate + GD3 <=> CMP + GT3 (R05947, EC 2.4.3.8). Catalysed by alpha-N-acetyl-neuraminate alpha-2,8-sialyltransferase (sialyltransferase 8E): St8sia5 (101962758); alpha-N-acetylneuraminate alpha-2,8-sialyltransferase (sialyltransferase 8A): St8sia1.

Further reactions
* Lactosylceramide => GA2. UDP-N-acetyl-D-galactosamine + Lactosylceramide <=> UDP + GA2 (R05938, EC 2.4.1.92). Catalysed by (N-Acetylneuraminyl)-galactosylglucosylceramide N-acetylgalactosaminyltransferase: B4galnt1 (101974964).
* GA2 => Asialo-GM1. UDP-D-galactose + GA2 <=> UDP + Asialo-GM1 (R05956, EC 2.4.1.62). Catalysed by ganglioside galactosyltransferase: B3galt4 (101955639).
* Asialo-GM1 => GM1b. CMP-N-acetylneuraminate + Asialo-GM1 <=> CMP + GM1b (R05957, EC 2.4.3.2). Catalysed by beta-galactoside alpha-2,3-sialyltransferase (sialyltransferase 4A): St3gal1 (101975814); beta-galactoside alpha-2,3-sialyltransferase (sialyltransferase 4B): St3gal2 (101958353).
* GM1b => GD1c. CMP-N-acetylneuraminate + GM1b <=> CMP + GD1c (R05958). Catalysed by alpha-N-acetyl-neuraminate alpha-2,8-sialyltransferase (sialyltransferase 8E): St8sia5.
* GM1b => GD1a. CMP-N-acetylneuraminate + GM1b <=> CMP + GD1a (R05959, EC 2.4.3.7). Catalysed by N-acetylgalactosaminide alpha-2,6-sialyltransferase (sialyltransferase 7C): St6galnac3 (101974015); N-acetylgalactosaminide alpha-2,6-sialyltransferase (sialyltransferase 7D): St6galnac4 (101961213); N-acetylgalactosaminide alpha-2,6-sialyltransferase (sialyltransferase 7E): St6galnac5 (101974300); N-acetylgalactosaminide alpha-2,6-sialyltransferase (sialyltransferase 7F): St6galnac6 (101960750).
* GM3 => GM2. UDP-N-acetyl-D-galactosamine + GM3 <=> UDP + GM2 (R05939, EC 2.4.1.92). Catalysed by (N-Acetylneuraminyl)-galactosylglucosylceramide N-acetylgalactosaminyltransferase: B4galnt1.
* GM2 => GM1. UDP-D-galactose + GM2 <=> UDP + GM1 (R05941, EC 2.4.1.62). Catalysed by ganglioside galactosyltransferase: B3galt4.
* GM1 => GD1a. CMP-N-acetylneuraminate + GM1 <=> CMP + GD1a (R05942, EC 2.4.3.2). Catalysed by beta-galactoside alpha-2,3-sialyltransferase (sialyltransferase 4A): St3gal1; beta-galactoside alpha-2,3-sialyltransferase (sialyltransferase 4B): St3gal2.
* GD1a => GT1a. CMP-N-acetylneuraminate + GD1a <=> CMP + GT1a (R05943, EC 2.4.3.-). Catalysed by alpha-N-acetyl-neuraminate alpha-2,8-sialyltransferase (sialyltransferase 8E): St8sia5.
* GD1a => GT1aalpha. CMP-N-acetylneuraminate + GD1a <=> CMP + GT1aalpha (R05945). Catalysed by N-acetylgalactosaminide alpha-2,6-sialyltransferase (sialyltransferase 7F): St6galnac6.
* GM1 => GM2. GM1 + H2O <=> GM2 + D-Galactose (R06010, EC 3.2.1.23). Catalysed by beta-galactosidase: Glb1 (101961768).
* GM2 => GM3. GM2 + H2O <=> GM3 + N-Acetyl-D-galactosamine (R06004, EC 3.2.1.52). Catalysed by hexosaminidase: Hexa (101960045), Hexb (101960876).
* GD3 => GD2. UDP-N-acetyl-D-galactosamine + GD3 <=> UDP + GD2 (R05946, EC 2.4.1.92). Catalysed by (N-Acetylneuraminyl)-galactosylglucosylceramide N-acetylgalactosaminyltransferase: B4galnt1.
* GD2 => GD1b. UDP-D-galactose + GD2 <=> UDP + GD1b (R05948, EC 2.4.1.62). Catalysed by ganglioside galactosyltransferase: B3galt4.
* GD1b => GT1b. CMP-N-acetylneuraminate + GD1b <=> CMP + GT1b (R05949, EC 2.4.3.2). Catalysed by beta-galactoside alpha-2,3-sialyltransferase (sialyltransferase 4A): St3gal1; beta-galactoside alpha-2,3-sialyltransferase (sialyltransferase 4B): St3gal2.
* GT1b => GQ1b. CMP-N-acetylneuraminate + GT1b <=> CMP + GQ1b (R05950, EC 2.4.99.-). Catalysed by alpha-N-acetyl-neuraminate alpha-2,8-sialyltransferase (sialyltransferase 8E): St8sia5.
* GT1b => GQ1balpha. CMP-N-acetylneuraminate + GT1b <=> CMP + GQ1balpha (R05951). Catalysed by N-acetylgalactosaminide alpha-2,6-sialyltransferase (sialyltransferase 7F): St6galnac6.
* GT3 => GT2. UDP-N-acetyl-D-galactosamine + GT3 <=> UDP + GT2 (R05952, EC 2.4.1.92). Catalysed by (N-Acetylneuraminyl)-galactosylglucosylceramide N-acetylgalactosaminyltransferase: B4galnt1.
* GT2 => GT1c. UDP-D-galactose + GT2 <=> UDP + GT1c (R05953, EC 2.4.1.62). Catalysed by ganglioside galactosyltransferase: B3galt4.

Other genes on the map
* Slc33a1 (101957818): MFS transporter, PAT family, solute carrier family 33 (acetyl-CoA transportor), member 1 [K03372; EC 2.3.1.-]

Modules complete in this genome
* Glycosphingolipid biosynthesis, ganglio series, LacCer => GT3 (M00069)
